# Folate biosynthesis - Ornithinimicrobium ciconiae
KEGG pathway orz00790
Organism: Ornithinimicrobium ciconiae (Prokaryotes > Bacteria > Actinomycetota > Ornithinimicrobium)
Projected from a reference pathway through KEGG orthologs, so not all of it need apply to this organism.
Class: Metabolism > Metabolism of cofactors and vitamins

## Tetrahydrofolate biosynthesis, GTP => THF (module M00126, partly present)
(1) GTP => Formamidopyrimidine nucleoside triphosphate. GTP + H2O <=> Formamidopyrimidine nucleoside triphosphate (R00428, EC 3.5.4.16). Catalysed by GTP cyclohydrolase IA: folE (FNH13_09110), folE (FNH13_17430).
(2) Formamidopyrimidine nucleoside triphosphate => 2,5-Diaminopyrimidine nucleoside triphosphate. Formamidopyrimidine nucleoside triphosphate + H2O <=> 2,5-Diaminopyrimidine nucleoside triphosphate + Formate (R05046, EC 3.5.4.16). Catalysed by GTP cyclohydrolase IA: folE.
(3) 2,5-Diaminopyrimidine nucleoside triphosphate <=> 2,5-Diamino-6-(5'-triphosphoryl-3',4'-trihydroxy-2'-oxopentyl)-amino-4-oxopyrimidine (R05048, EC 3.5.4.16). Catalysed by GTP cyclohydrolase IA: folE.
(4) 2,5-Diamino-6-(5'-triphosphoryl-3',4'-trihydroxy-2'-oxopentyl)-amino-4-oxopyrimidine => 7,8-Dihydroneopterin 3'-triphosphate. 7,8-Dihydroneopterin 3'-triphosphate + H2O <=> 2,5-Diamino-6-(5'-triphosphoryl-3',4'-trihydroxy-2'-oxopentyl)-amino-4-oxopyrimidine (R04639, EC 3.5.4.16). Catalysed by GTP cyclohydrolase IA: folE.
(5) 7,8-Dihydroneopterin 3'-triphosphate => Dihydroneopterin phosphate. Reaction R04638. No gene is listed for this step.
(6) Dihydroneopterin phosphate => 7,8-Dihydroneopterin. Reaction R04621. No gene is listed for this step.
(7) 7,8-Dihydroneopterin => 6-(Hydroxymethyl)-7,8-dihydropterin. 7,8-Dihydroneopterin <=> Glycolaldehyde + 6-(Hydroxymethyl)-7,8-dihydropterin (R03504, EC 4.1.2.25). Catalysed by dihydroneopterin aldolase / 2-amino-4-hydroxy-6-hydroxymethyldihydropteridine diphosphokinase: folK (FNH13_17420).
(8) 6-(Hydroxymethyl)-7,8-dihydropterin => 6-Hydroxymethyl-7,8-dihydropterin diphosphate. ATP + 6-(Hydroxymethyl)-7,8-dihydropterin <=> AMP + 6-Hydroxymethyl-7,8-dihydropterin diphosphate (R03503, EC 2.7.6.3). Catalysed by dihydroneopterin aldolase / 2-amino-4-hydroxy-6-hydroxymethyldihydropteridine diphosphokinase: folK.
(9) From the product of step 7: 6-(Hydroxymethyl)-7,8-dihydropterin => Dihydropteroate. 6-(Hydroxymethyl)-7,8-dihydropterin + 4-Aminobenzoate <=> Dihydropteroate + H2O (R03066, EC 2.5.1.15). Catalysed by dihydropteroate synthase: folP (FNH13_04805), folP (FNH13_17425).
(10) From the product of step 8: 6-Hydroxymethyl-7,8-dihydropterin diphosphate => Dihydropteroate. 6-Hydroxymethyl-7,8-dihydropterin diphosphate + 4-Aminobenzoate <=> Diphosphate + Dihydropteroate (R03067, EC 2.5.1.15). Catalysed by dihydropteroate synthase: folP.
(11) Dihydropteroate => Dihydrofolate. ATP + Dihydropteroate + L-Glutamate <=> ADP + Orthophosphate + Dihydrofolate (R02237, EC 6.3.2.12, 6.3.2.17). Catalysed by dihydrofolate synthase / folylpolyglutamate synthase: FNH13_14210.
(12) Dihydrofolate <=> Tetrahydrofolate. Tetrahydrofolate + NAD+ <=> Dihydrofolate + NADH + H+ (R00936, EC 1.5.1.3). Catalysed by dihydrofolate reductase: FNH13_13980. Alternatively: Tetrahydrofolate + NADP+ <=> Dihydrofolate + NADPH + H+ (R00939, EC 1.5.1.3). Catalysed by dihydrofolate reductase: FNH13_13980.

## Molybdenum cofactor biosynthesis, GTP => molybdenum cofactor (module M00880, partly present)
(1) GTP => (8S)-3',8-Cyclo-7,8-dihydroguanosine 5'-triphosphate. GTP + S-Adenosyl-L-methionine + Reduced acceptor <=> (8S)-3',8-Cyclo-7,8-dihydroguanosine 5'-triphosphate + 5'-Deoxyadenosine + L-Methionine + Acceptor (R09394, EC 4.1.99.22). Catalysed by GTP 3',8-cyclase: moaA (FNH13_00465).
(2) (8S)-3',8-Cyclo-7,8-dihydroguanosine 5'-triphosphate => Precursor Z. (8S)-3',8-Cyclo-7,8-dihydroguanosine 5'-triphosphate + H2O <=> Precursor Z + Diphosphate (R11372, EC 4.6.1.17). Catalysed by cyclic pyranopterin monophosphate synthase: moaC (FNH13_16920).
(3) Precursor Z => Molybdopterin. Precursor Z + 2 Thiocarboxy-[sulfur-carrier protein] <=> Molybdopterin + 2 Sulfur-carrier protein (R09395, EC 2.8.1.12). Catalysed by molybdopterin synthase catalytic subunit: FNH13_05780.
(4) Molybdopterin => Adenylated molybdopterin. Reaction R09726. No gene is listed for this step.
(5) Adenylated molybdopterin => Molybdoenzyme molybdenum cofactor. Adenylated molybdopterin + Molybdate <=> Molybdoenzyme molybdenum cofactor + AMP + H2O (R09735, EC 2.10.1.1). Catalysed by molybdopterin molybdotransferase: FNH13_16925.

## Further reactions
- Dihydrofolate <=> Folate. Dihydrofolate + NAD+ <=> Folate + NADH + H+ (R02235, EC 1.5.1.3). Catalysed by dihydrofolate reductase: FNH13_13980.
- Folate => Tetrahydrofolate. Tetrahydrofolate + 2 NAD+ <=> Folate + 2 NADH + 2 H+ (R00937, EC 1.5.1.3). Catalysed by dihydrofolate reductase: FNH13_13980.
- Tetrahydrofolate <=> THF-L-glutamate. ATP + Tetrahydrofolate + L-Glutamate <=> ADP + Orthophosphate + THF-L-glutamate (R00942, EC 6.3.2.17). Catalysed by dihydrofolate synthase / folylpolyglutamate synthase: FNH13_14210.
- Folate => Tetrahydrofolate. Tetrahydrofolate + 2 NADP+ <=> Folate + 2 NADPH + 2 H+ (R00940, EC 1.5.1.3). Catalysed by dihydrofolate reductase: FNH13_13980.
- Dihydrofolate <=> Folate. Dihydrofolate + NADP+ <=> Folate + NADPH + H+ (R02236, EC 1.5.1.3). Catalysed by dihydrofolate reductase: FNH13_13980.
- 4a-Hydroxytetrahydrobiopterin => Dihydrobiopterin. 4a-Hydroxytetrahydrobiopterin <=> Dihydrobiopterin + H2O (R04734, EC 4.2.1.96). Catalysed by 4a-hydroxytetrahydrobiopterin dehydratase: FNH13_16675, FNH13_09935.
- 7,8-Dihydrobiopterin => Tetrahydrobiopterin. Tetrahydrobiopterin + NADP+ <=> 7,8-Dihydrobiopterin + NADPH + H+ (R11765, EC 1.5.1.3). Catalysed by dihydrofolate reductase: FNH13_13980.
- Chorismate => 4-Amino-4-deoxychorismate. Chorismate + L-Glutamine <=> 4-Amino-4-deoxychorismate + L-Glutamate (R01716, EC 2.6.1.85). Catalysed by para-aminobenzoate synthetase: pabB (FNH13_03875).
- THF-polyglutamate <=> THF-polyglutamate. ATP + THF-polyglutamate(n) + L-Glutamate <=> ADP + Orthophosphate + THF-polyglutamate(n+1) (R04241, EC 6.3.2.17). Catalysed by dihydrofolate synthase / folylpolyglutamate synthase: FNH13_14210.

## Compounds on the reference map, across all species
GTP; Tetrahydrofolate; 5-Phospho-alpha-D-ribose 1-diphosphate; 4-Hydroxybenzoate; Chorismate; Glycolaldehyde; Dihydrobiopterin; Tetrahydrobiopterin; Dihydrofolate; Folate; 4-Aminobenzoate; Sepiapterin; Dihydropteroate; 5,6,7,8-Tetrahydromethanopterin; 6-(Hydroxymethyl)-7,8-dihydropterin; 2,5-Diamino-6-(5-phospho-D-ribosylamino)pyrimidin-4(3H)-one; Pyrimidodiazepine; 7,8-Dihydrobiopterin; THF-polyglutamate; 6-Pyruvoyltetrahydropterin; 6-Lactoyl-5,6,7,8-tetrahydropterin; 6-Hydroxymethyl-7,8-dihydropterin diphosphate; 7,8-Dihydroneopterin; 7,8-Dihydroneopterin 3'-triphosphate; Formamidopyrimidine nucleoside triphosphate; 2,5-Diaminopyrimidine nucleoside triphosphate; Molybdopterin; Dihydroneopterin phosphate; Neopterin; 7,8-Dihydromethanopterin; 2,5-Diamino-6-(5'-triphosphoryl-3',4'-trihydroxy-2'-oxopentyl)-amino-4-oxopyrimidine; Biopterin; THF-L-glutamate; 4-Amino-4-deoxychorismate; 4a-Hydroxytetrahydrobiopterin; 7-Cyano-7-carbaguanine; 7-Aminomethyl-7-carbaguanine; Molybdoenzyme molybdenum cofactor; Precursor Z; Tetrahydrosarcinapterin; Adenylated molybdopterin; Guanylyl molybdenum cofactor; 6-Carboxy-5,6,7,8-tetrahydropterin; 7-Carboxy-7-carbaguanine; L-threo-Tetrahydrobiopterin; 4-(beta-D-Ribofuranosyl)aniline 5'-phosphate; N-[(7,8-Dihydropterin-6-yl)methyl]-4-(beta-D-ribofuranosyl)aniline 5'-phosphate; 7,8-Dihydroneopterin 2'-phosphate; 7,8-Dihydroneopterin 2',3'-cyclic phosphate; 5,6,7,8-Tetrahydromonapterin; 7,8-Dihydromonapterin; 7,8-Dihydroxanthopterin; 7,8-Dihydromonapterin 3'-triphosphate; 4-(beta-D-Ribofuranosyl)phenol 5'-phosphate; (8S)-3',8-Cyclo-7,8-dihydroguanosine 5'-triphosphate; Cytidylyl molybdenum cofactor; Thio-molybdenum cofactor; 6-(1'-Hydroxy-2'-oxopropyl)-tetrahydropterin

## Related pathways
- Purine metabolism; Benzoate degradation; Phenylalanine, tyrosine and tryptophan biosynthesis; One carbon pool by folate; Methane metabolism
